Pyruvate fermentation to lactate in [Borrelia] finlandensis

Class: Fermentation. Proteins placed by automatic annotation (unreviewed entries).

Sub-pathway: (S)-lactate from pyruvate
Step 1 of 1: L-lactate dehydrogenase (EC 1.1.1.27). Genes: ldh (BSV1_0093, A0A826GX58)
  (S)-lactate + NAD(+) = pyruvate + NADH + H(+) [RHEA:23444]
